(S)-3-hydroxy-3-methylglutaryl-CoA degradation in Dentipellis fragilis

Class: Metabolic intermediate metabolism. Proteins placed by automatic annotation (unreviewed entries).

Sub-pathway: acetoacetate from (S)-3-hydroxy-3-methylglutaryl-CoA
Step 1 of 1: hydroxymethylglutaryl-CoA lyase (EC 4.1.3.4). Genes: EVG20_g2527 (A0A4Y9Z9I3)
  (3S)-3-hydroxy-3-methylglutaryl-CoA = acetoacetate + acetyl-CoA [RHEA:24404]
